Gluconeogenesis in Desulfosporosinus lacus DSM 15449

Class: Carbohydrate biosynthesis. Proteins placed by automatic annotation (unreviewed entries).

Member: glucose-6-phosphate isomerase (EC 5.3.1.9). Genes: pgi (SAMN02746098_01663, A0A1M5WKS5)
  alpha-D-glucose 6-phosphate = beta-D-fructose 6-phosphate [RHEA:11816]
Member: triose-phosphate isomerase (EC 5.3.1.1). Genes: tpiA (SAMN02746098_00505, A0A1M5RAH7)
  D-glyceraldehyde 3-phosphate = dihydroxyacetone phosphate [RHEA:18585]
Member: phosphoenolpyruvate carboxykinase (ATP) (EC 4.1.1.49). Genes: pckA (SAMN02746098_01980, A0A1M5XEU8)
  oxaloacetate + ATP = phosphoenolpyruvate + ADP + CO2 [RHEA:18617]
Member: L-serine ammonia-lyase (EC 4.3.1.17). Genes: SAMN02746098_00925 (A0A1M5UEE5)
  L-serine = pyruvate + NH4(+) [RHEA:19169]
Member: pyruvate carboxylase (EC 6.4.1.1). Genes: SAMN02746098_04466 (A0A1M6D469)
  hydrogencarbonate + pyruvate + ATP = oxaloacetate + ADP + phosphate + H(+) [RHEA:20844]
